A KEGG organism pathway
Organism: Phocaeicola dorei HS1_L_1_B_010 (Prokaryotes > Bacteria > Bacteroidota > Phocaeicola)
Derived from the reference map by orthology, which does not show that the pathway is active here.

[Reaction sequence 1]
1. D-Glucose 1-phosphate => dTDP-glucose. dTTP + D-Glucose 1-phosphate <=> Diphosphate + dTDP-glucose (R02328, EC 2.7.7.24). Catalysed by glucose-1-phosphate thymidylyltransferase: EL88_13940.
2. dTDP-glucose => dTDP-4-oxo-6-deoxy-D-glucose. dTDP-glucose <=> dTDP-4-oxo-6-deoxy-D-glucose + H2O (R06513, EC 4.2.1.46). Catalysed by dTDP-glucose 4,6-dehydratase: EL88_20885.
3. dTDP-4-oxo-6-deoxy-D-glucose <=> dTDP-4-dehydro-beta-L-rhamnose (R06514, EC 5.1.3.13). Catalysed by dTDP-4-dehydrorhamnose 3,5-epimerase: EL88_13945.
4. dTDP-4-dehydro-beta-L-rhamnose => dTDP-L-rhamnose. dTDP-L-rhamnose + NADP+ <=> dTDP-4-dehydro-beta-L-rhamnose + NADPH + H+ (R02777, EC 1.1.1.133). Catalysed by dTDP-4-dehydrorhamnose reductase: EL88_16210.

[Compounds on the reference map, across all species]
D-Glucose 1-phosphate; dTDP-4-dehydro-beta-L-rhamnose; dTDP-glucose; dTDP-6-deoxy-beta-L-talose; dTDP-L-rhamnose; dTDP-4-amino-4,6-dideoxy-D-glucose; dTDP-D-glucuronate; dTDP-3,4-dioxo-2,6-dideoxy-D-glucose; dTDP-D-fucose; dTDP-4-dimethylamino-4,6-dideoxy-5-C-methyl-D-allose; dTDP-4-oxo-5-C-methyl-L-rhamnose; dTDP-4-amino-4,6-dideoxy-5-C-methyl-D-allose; dTDP-4-oxo-6-deoxy-D-glucose; dTDP-3-oxo-6-deoxy-D-glucose; dTDP-3-oxo-4,6-dideoxy-D-glucose; dTDP-3-amino-3,4,6-trideoxy-D-glucose; dTDP-D-desosamine; dTDP-6-deoxy-D-allose; dTDP-3-methyl-4-oxo-2,6-dideoxy-L-allose; dTDP-L-mycarose; Maltol; dTDP-L-megosamine; dTDP-L-olivose; dTDP-L-oleandrose; dTDP-4-oxo-2,6-dideoxy-D-glucose; dTDP-3-amino-3,6-dideoxy-D-glucose; dTDP-4-oxo-6-deoxy-D-allose; dTDP-4-oxo-2,6-dideoxy-L-mannose; dTDP-4-oxo-2,6-dideoxy-D-allose; dTDP-D-mycaminose; dTDP-3-amino-2,3,6-trideoxy-4-keto-D-glucose; dTDP-5-dimethyl-L-lyxose; dTDP-3-oxo-2,6-dideoxy-D-glucose; dTDP-2,6-dideoxy-D-kanosamine; dTDP-D-angolosamine; dTDP-4-oxo-2,3,6-trideoxy-D-glucose; dTDP-4-amino-2,3,4,6-tetradeoxy-D-glucose; dTDP-D-forosamine; dTDP-3-methyl-4-oxo-2,6-dideoxy-D-glucose; dTDP-3-amino-3,6-dideoxy-alpha-D-galactopyranose; dTDP-3-dimethylamino-3,6-dideoxy-alpha-D-galactopyranose; dTDP-3-dehydro-6-deoxy-alpha-D-galactopyranose; dTDP-3-acetamido-3,6-dideoxy-alpha-D-galactopyranose; dTDP-alpha-D-fucofuranose; dTDP-3-O-methyl-4-oxo-2,6-dideoxy-L-mannose; dTDP-3-N,N-dimethylamino-2,3,6-trideoxy-4-keto-D-glucose; dTDP-3-N,N-dimethylamino-4-oxo-2,3,6-trideoxy-L-allose; dTDP-4-hydroxyamino-4,6-dideoxy-alpha-D-glucose; dTDP-4-deoxy-4-thio-alpha-D-digitoxose; dTDP-3-O-methyl-beta-L-rhamnose; dTDP-4-oxo-alpha-D-xylose; dTDP-4-oxo-2-deoxy-alpha-D-pentos-2-ene; dTDP-4-oxo-2-deoxy-beta-L-xylose; dTDP-4-amino-2,4-dideoxy-beta-L-xylose; dTDP-4-methylamino-2,4-dideoxy-beta-L-xylose; dTDP-4-ethylamino-3-O-methyl-2,4-dideoxy-L-threo-pentopyranose; dTDP-3-methyl-4-oxo-alpha-D-ribopyranose; dTDP-madurosamine

This pathway is Polyketide sugar unit biosynthesis - Phocaeicola dorei HS1_L_1_B_010.
KEGG pathway bdo00523
Class: Metabolism > Metabolism of terpenoids and polyketides

[Modules complete in this genome]
- dTDP-L-Rha biosynthesis, Glc-1P => dTDP-L-Rha (M00793)

[Related pathways]
- Novobiocin biosynthesis; Amino sugar and nucleotide sugar metabolism; Streptomycin biosynthesis
